L-arabinose degradation via L-ribulose in Nocardioides anomalus

Class: Carbohydrate degradation. Proteins placed by automatic annotation (unreviewed entries).

Sub-pathway: D-xylulose 5-phosphate from L-arabinose (bacterial route)
Step 2 of 3: ribulokinase (EC 2.7.1.16). Genes: araB (G5V58_11745, A0A6G6WDE3)
  L-ribulose + ATP = L-ribulose 5-phosphate + ADP + H(+) [RHEA:22072]
